L-phenylalanine degradation in Flavobacterium cauense R2A-7

Class: Amino-acid degradation. Proteins placed by automatic annotation (unreviewed entries).

Other members. Genes: IP98_00063 (V6RXS9)
